Taurine and hypotaurine metabolism - Thermotoga neapolitana
KEGG pathway tna00430
Organism: Thermotoga neapolitana (Prokaryotes > Bacteria > Thermotogota > Thermotoga)
Projected from a reference pathway through KEGG orthologs, so not all of it need apply to this organism.
Class: Metabolism > Metabolism of other amino acids

Phosphate acetyltransferase-acetate kinase pathway, acetyl-CoA => acetate (module M00579, complete in this genome)
1. Acetyl-CoA <=> Acetyl phosphate. Acetyl-CoA + Orthophosphate <=> CoA + Acetyl phosphate (R00230, EC 2.3.1.8). Catalysed by phosphate acetyltransferase: CTN_1440; putative phosphotransacetylase: CTN_0306.
2. Acetyl phosphate <=> Acetate. ATP + Acetate <=> ADP + Acetyl phosphate (R00315, EC 2.7.2.1). Catalysed by acetate kinase: CTN_0411.

Modules complete in this genome
  Phosphate acetyltransferase-acetate kinase pathway, acetyl-CoA => acetate (M00579)
